Organism: Trochodendron aralioides
Source: MapMan bin assignment (PLAZA 5.0)

Genes assigned to this bin (3):
- TAR369G0762
- TAR633G0816
- TAR636G1703

MapMan bin: Carbohydrate metabolism > nucleotide sugar biosynthesis > UDP-D-xylose biosynthesis > UDP-D-apiose / UPD-D-xylose synthetase
Identifier: 3.13.5.2
Parent bin: Carbohydrate metabolism > nucleotide sugar biosynthesis > UDP-D-xylose biosynthesis
